AMP biosynthesis via de novo pathway in Desulfonatronum thiosulfatophilum

Class: Purine metabolism. Proteins placed by automatic annotation (unreviewed entries).

Sub-pathway: AMP from IMP
Step 1 of 2: adenylosuccinate synthase (EC 6.3.4.4). Genes: purA (SAMN05660653_00079, A0A1G6A1Y4)
  IMP + L-aspartate + GTP = N(6)-(1,2-dicarboxyethyl)-AMP + GDP + phosphate + 2 H(+) [RHEA:15753]
Step 2 of 2: adenylosuccinate lyase (EC 4.3.2.2). Genes: SAMN05660653_00679 (A0A1G6AZH9)
  (2S)-2-[5-amino-1-(5-phospho-beta-D-ribosyl)imidazole-4-carboxamido]succinate = 5-amino-1-(5-phospho-beta-D-ribosyl)imidazole-4-carboxamide + fumarate [RHEA:23920]
  N(6)-(1,2-dicarboxyethyl)-AMP = fumarate + AMP [RHEA:16853]
